# NAM1 targets

Organism: Solanum lycopersicum
Source: PlantRegMap
Method: promoter scan with the factor's binding motif, no further support

Genes with the motif in their promoter (307):
ACI13 BBR/BPC5 CO3 cuAO gst hsc70.3 LAPA2 NTH1 RNaseLER rpl38 SEU1 SODCC.1 Solyc00g015000.1 Solyc00g017220.1 Solyc00g018970.1 Solyc00g019620.1 Solyc00g023590.2 Solyc00g028550.1 Solyc00g031020.1 Solyc00g031700.1 Solyc00g033870.1 Solyc00g041190.1 Solyc00g041200.1 Solyc00g041220.1 Solyc00g055980.1
Solyc00g071580.1 Solyc00g084650.1 Solyc00g088090.1 Solyc00g088200.1 Solyc00g090640.1 Solyc00g092880.1 Solyc00g112710.1 Solyc00g167290.1 Solyc00g179840.1 Solyc01g006140.2 Solyc01g007960.2 Solyc01g008540.2 Solyc01g009090.2 Solyc01g011430.2 Solyc01g017550.1 Solyc01g017580.1 Solyc01g028970.1 Solyc01g056390.1 Solyc01g058510.1 Solyc01g058600.1 Solyc01g059830.2 Solyc01g066530.1 Solyc01g066840.2 Solyc01g081450.2 Solyc01g090230.2
Solyc01g090810.2 Solyc01g096360.2 Solyc01g103660.2 Solyc01g103670.2 Solyc01g108020.2 Solyc01g108610.2 Solyc01g108790.1 Solyc01g110250.1 Solyc01g110260.1 Solyc02g023960.1 Solyc02g030490.1 Solyc02g038680.1 Solyc02g061950.2 Solyc02g061970.1 Solyc02g063350.1 Solyc02g064570.1 Solyc02g064640.2 Solyc02g065080.2 Solyc02g066940.2 Solyc02g067350.2 Solyc02g068100.2 Solyc02g071490.2 Solyc02g071870.2 Solyc02g077070.2 Solyc02g077480.1
Solyc02g077750.2 Solyc02g082910.2 Solyc02g091060.1 Solyc02g092330.2 Solyc02g093770.2 Solyc02g093780.1 Solyc03g013120.1 Solyc03g013180.1 Solyc03g013360.1 Solyc03g025340.1 Solyc03g025930.2 Solyc03g025980.2 Solyc03g031550.1 Solyc03g053070.1 Solyc03g058610.1 Solyc03g063120.1 Solyc03g063280.2 Solyc03g065120.1 Solyc03g070430.1 Solyc03g077950.1 Solyc03g080170.2 Solyc03g083090.2 Solyc03g083550.1 Solyc03g083700.1 Solyc03g083870.2
Solyc03g083950.1 Solyc03g093720.1 Solyc03g104790.1 Solyc03g113510.1 Solyc03g113790.2 Solyc03g113920.2 Solyc03g114460.2 Solyc03g114780.2 Solyc03g115140.2 Solyc03g116340.2 Solyc03g116390.2 Solyc03g116400.2 Solyc03g116700.2 Solyc04g007130.1 Solyc04g007510.2 Solyc04g007580.1 Solyc04g008370.1 Solyc04g009470.2 Solyc04g015890.1 Solyc04g024760.1 Solyc04g024790.1 Solyc04g039750.1 Solyc04g050800.2 Solyc04g053040.2 Solyc04g054680.1
Solyc04g055260.2 Solyc04g071760.2 Solyc04g072080.1 Solyc04g072090.1 Solyc04g074580.1 Solyc04g076830.2 Solyc04g080440.2 Solyc04g082820.2 Solyc05g005600.1 Solyc05g009700.2 Solyc05g009890.1 Solyc05g009910.2 Solyc05g012910.2 Solyc05g015530.2 Solyc05g015710.2 Solyc05g015820.2 Solyc05g016170.1 Solyc05g016490.1 Solyc05g018370.1 Solyc05g020040.1 Solyc05g024060.1 Solyc05g025880.1 Solyc05g039940.2 Solyc05g041510.1 Solyc05g042070.2
Solyc05g043370.1 Solyc05g044440.1 Solyc05g046090.1 Solyc05g049920.1 Solyc05g051970.2 Solyc05g053890.1 Solyc05g054880.2 Solyc05g055340.2 Solyc06g008940.2 Solyc06g011490.2 Solyc06g024380.1 Solyc06g024410.1 Solyc06g030600.1 Solyc06g030630.1 Solyc06g036170.1 Solyc06g036390.1 Solyc06g036510.1 Solyc06g050270.1 Solyc06g050280.1 Solyc06g051380.1 Solyc06g054180.1 Solyc06g060540.2 Solyc06g060610.2 Solyc06g064670.1 Solyc06g066600.2
Solyc06g066650.2 Solyc06g068670.2 Solyc06g068690.2 Solyc06g069720.2 Solyc06g071180.2 Solyc06g071520.1 Solyc06g071910.2 Solyc06g072110.2 Solyc06g072230.1 Solyc06g074760.1 Solyc06g076610.2 Solyc06g082120.2 Solyc07g008390.1 Solyc07g017380.1 Solyc07g017910.1 Solyc07g021420.1 Solyc07g025300.1 Solyc07g025510.2 Solyc07g032530.1 Solyc07g039630.1 Solyc07g042450.2 Solyc07g043540.1 Solyc07g044740.1 Solyc07g045420.2 Solyc07g053360.2
Solyc07g061900.2 Solyc07g064440.2 Solyc07g064860.1 Solyc08g008560.1 Solyc08g008590.2 Solyc08g028820.1 Solyc08g036580.1 Solyc08g044570.1 Solyc08g048180.1 Solyc08g048460.2 Solyc08g061150.1 Solyc08g067390.2 Solyc08g074360.2 Solyc08g074850.1 Solyc08g081050.2 Solyc08g082870.2 Solyc09g007040.1 Solyc09g007270.2 Solyc09g007490.2 Solyc09g008640.1 Solyc09g009480.1 Solyc09g010870.2 Solyc09g014300.2 Solyc09g018280.1 Solyc09g042550.1
Solyc09g056380.1 Solyc09g057580.2 Solyc09g057890.1 Solyc09g058980.2 Solyc09g060040.1 Solyc09g066080.1 Solyc09g066120.2 Solyc09g066490.2 Solyc09g066500.2 Solyc09g074360.2 Solyc09g074650.2 Solyc09g091690.1 Solyc09g092290.1 Solyc10g006210.1 Solyc10g006980.2 Solyc10g012220.1 Solyc10g018330.1 Solyc10g018580.1 Solyc10g035570.1 Solyc10g048100.1 Solyc10g049870.1 Solyc10g050260.1 Solyc10g051060.1 Solyc10g051310.1 Solyc10g054670.1
Solyc10g062250.1 Solyc10g076240.1 Solyc10g078640.1 Solyc10g079510.1 Solyc10g080040.1 Solyc10g080670.1 Solyc10g085280.1 Solyc10g085780.1 Solyc11g006900.1 Solyc11g007270.1 Solyc11g008000.1 Solyc11g008650.1 Solyc11g008710.1 Solyc11g010590.1 Solyc11g011160.1 Solyc11g012130.1 Solyc11g017190.1 Solyc11g020560.1 Solyc11g020860.1 Solyc11g022530.1 Solyc11g027690.1 Solyc11g027700.1 Solyc11g027750.1 Solyc11g027770.1 Solyc11g042800.1
Solyc11g061730.1 Solyc11g068850.1 Solyc11g072670.1 Solyc12g005600.1 Solyc12g005810.1 Solyc12g010000.1 Solyc12g010190.1 Solyc12g010840.1 Solyc12g011230.1 Solyc12g013470.1 Solyc12g013960.1 Solyc12g019860.1 Solyc12g035630.1 Solyc12g036570.1 Solyc12g038360.1 Solyc12g040700.1 Solyc12g040720.1 Solyc12g042140.1 Solyc12g042440.1 Solyc12g044420.1 Solyc12g056600.2 Solyc12g062500.1 Solyc12g088130.1 Solyc12g088690.1 Solyc12g088790.1
Solyc12g089220.1 Solyc12g095800.1 Solyc12g096220.1 Solyc12g100070.1 TD2 USP WRKY75

Transcription factor gene: Solyc06g060230.2
Product: Nam-like protein 1
